CDP-diacylglycerol biosynthesis in Arsenicicoccus cauae

Class: Phospholipid metabolism. Proteins placed by automatic annotation (unreviewed entries).

Sub-pathway: CDP-diacylglycerol from sn-glycerol 3-phosphate
Step 3 of 3: phosphatidate cytidylyltransferase (EC 2.7.7.41). Genes: GGG17_08960 (A0A6I3I7G4)
  a 1,2-diacyl-sn-glycero-3-phosphate + CTP + H(+) = a CDP-1,2-diacyl-sn-glycerol + diphosphate [RHEA:16229]
